L-threonine biosynthesis in Halorubrum lacusprofundi ATCC 49239

Class: Amino-acid biosynthesis. Proteins placed by automatic annotation (unreviewed entries).

Sub-pathway: L-threonine from L-aspartate
Step 1 of 5: aspartate kinase (EC 2.7.2.4). Genes: Hlac_2743 (B9LUP7)
  L-aspartate + ATP = 4-phospho-L-aspartate + ADP [RHEA:23776]

Not placed at a step:
Other members. Genes: Hlac_0155 (B9LRD7), Hlac_2719 (B9LUM3)
